A KEGG organism pathway
Organism: Pantherophis guttatus (corn snake) (Eukaryotes > Animals > Reptiles > Squamata)
The steps and any description are KEGG's general ones. This genome's genes are matched to them by orthology.

Interactions and regulation (reference wiring, genes placed by orthology):
* GSK3B inhibits CCND1/CCND3/117663931 [CCND3] by phosphorylation.
* The complex of RBL1 + E2F5/E2F4 + TFDP1 represses expression of MYC.
* MYC inhibits ZBTB17.
* ZBTB17 induces expression of 117661988 [CDKN2B].
* 117661988 [CDKN2B] inhibits the complex of CDK4/CDK6 + CCND1/CCND3/117663931 [CCND3].
* The complex of CDK4/CDK6 + CCND1/CCND3/117663931 [CCND3] inhibits RBL1/RBL2 and RB1 by phosphorylation.
* RBL1/RBL2 dissociates from the complex of TFDP1 + E2F5/E2F4.
* RB1 dissociates from the complex of TFDP1 + E2F1/E2F2/E2F3.
* The complex of TFDP1 + E2F1/E2F2/E2F3 induces expression of CCNE2/CCNE1.
* The complex of SMAD4 + SMAD2/SMAD3 induces expression of 117661988 [CDKN2B] and CDKN1A/117660267 [CDKN1A].
* The complex of SMAD4 + SMAD2/SMAD3 represses expression of MYC.
* CDKN1A/117660267 [CDKN1A] inhibits the complex of CDK4/CDK6 + CCND1/CCND3/117663931 [CCND3], the complex of CDK2 + CCNE2/CCNE1 and the complex of CDK2 + CCNA1/CCNA2.
* The complex of CDK2 + CCNE2/CCNE1 inhibits CDKN1B/CDKN1C and RB1 by phosphorylation.
* CDKN1B/CDKN1C binds the complex of CDK4/CDK6 + CCND1/CCND3/117663931 [CCND3].
* CDKN1B/CDKN1C inhibits the complex of CDK2 + CCNA1/CCNA2.
* The complex of CDK2 + CCNA1/CCNA2 inhibits CDC6, RB1, E2F1/E2F2/E2F3 and FZR1 by phosphorylation.
* TGFB1 group (TGFB1, TGFB2, TGFB3, 117656993 [TGFB2]) indirectly activates SMAD2/SMAD3.
* The complex of SKP1/CUL1/RBX1 + SKP2 inhibits CDKN1B/CDKN1C and CDKN1A/117660267 [CDKN1A] by ubiquitination.
* MDM2 inhibits RB1 and TP53.
* TP53 induces expression of CDKN1A/117660267 [CDKN1A], GADD45G/GADD45B/GADD45A and SFN.
* GADD45G/GADD45B/GADD45A activates PCNA.
* GADD45G/GADD45B/GADD45A inhibits CCNB1/CCNB3.
* PCNA inhibits the complex of CDK4/CDK6 + CCND1/CCND3/117663931 [CCND3].
* SFN inhibits CCNB1/CCNB3.
* EP300/CREBBP activates TP53.
* PRKDC activates TP53 by phosphorylation.
* ATM/ATR activates TP53 and CHEK1/CHEK2/117672313 [CHEK2] by phosphorylation.
* CHEK1/CHEK2/117672313 [CHEK2] activates TP53 by phosphorylation.
* CHEK1/CHEK2/117672313 [CHEK2] inhibits CDC25A and CDC25B/CDC25C/132708867 [CDC25C] by phosphorylation.
* CDC25A activates CDK4/CDK6, CDK2 and CDK1 by dephosphorylation.
* CDC25B/CDC25C/132708867 [CDC25C] activates CDK1 by dephosphorylation.
* CDKN2C inhibits the complex of CDK4/CDK6 + CCND1/CCND3/117663931 [CCND3].
* BUB1 binds BUB3.
* YWHAB group (YWHAB, YWHAZ, YWHAQ, YWHAE, YWHAG) binds CDC25B/CDC25C/132708867 [CDC25C].
* The complex of BUB1B + MAD2L1 + BUB3 inhibits ANAPC1 group (ANAPC1, ANAPC2, CDC27, ANAPC4, ANAPC5, CDC16, ANAPC7, CDC23, ANAPC10, ANAPC11, CDC26, ANAPC13, ANAPC15, ANAPC16, 117659457 [APC2]).
* The complex of CDC20 + ANAPC1 group inhibits PTTG1 by ubiquitination.
* The complex of CDC20 + ANAPC1 group indirectly activates the complex of FZR1 + ANAPC1 group.
* PTTG1 inhibits ESPL1.
* ESPL1 inhibits the complex of SMC3 + STAG2/STAG1/117673782 [STAG1_2] + RAD21 + SMC1A/SMC1B.
* The complex of FZR1 + ANAPC1 group inhibits PLK1 by ubiquitination.
* PLK1 activates CDC25B/CDC25C/132708867 [CDC25C] by phosphorylation.
* PLK1 inhibits PKMYT1 by phosphorylation.
* PKMYT1 inhibits CDK1 by phosphorylation.
* The complex of CDK7 + CCNH activates CDK1 and CDK2 by phosphorylation.
* The complex of CDK1 + CCNA1/CCNA2 phosphorylates RB1.
* The complex of CDK1 + CCNB1/CCNB3 activates PLK1 by phosphorylation.
* The complex of SKP1/CUL1/RBX1 + SKP2 inhibits the complex of CDK2 + CCNE2/CCNE1 by ubiquitination.
* ABL1 binds RB1.
* HDAC2/HDAC1 binds RB1.
* WEE2/WEE1 inhibits CDK1 by phosphorylation.
* The complex of FBXO5 + ANAPC1 group inhibits FZR1.
* CDC14B/CDC14A activates the complex of FZR1 + ANAPC1 group by dephosphorylation.
* TP53 represses expression of CDKN1A/117660267 [CDKN1A].
* CDKN1A/117660267 [CDKN1A] indirectly inhibits FBXO5.

Genes:
* CDK1 (117676111): cyclin-dependent kinase 1 [K02087; EC 2.7.11.22, 2.7.11.23]
* CDK4 (117662680): cyclin-dependent kinase 4 [K02089; EC 2.7.11.22]
* CDK6 (117655086): cyclin-dependent kinase 6 isoform X1 [K02091; EC 2.7.11.22]
* BUB1 (117671571): mitotic checkpoint serine/threonine-protein kinase BUB1 [K02178; EC 2.7.11.1]
* BUB3 (117676701): mitotic checkpoint protein BUB3 isoform X1 [K02180]
* CDK7 (117679260): cyclin-dependent kinase 7 [K02202; EC 2.7.11.22, 2.7.11.23]
* CDK2 (117662884): cyclin-dependent kinase 2 [K02206; EC 2.7.11.22]
* MCM5 (117655700): DNA replication licensing factor MCM5 [K02209; EC 5.6.2.3]
* MCM7 (117669584): DNA replication licensing factor MCM7 isoform X1 [K02210; EC 5.6.2.3]
* MCM4 (117672769): DNA replication licensing factor MCM4 [K02212; EC 5.6.2.3]
* CDC6 (117664645): cell division control protein 6 [K02213]
* CDC7 (117677179): cell division cycle 7-related protein kinase isoform X1 [K02214; EC 2.7.11.1]
* CHEK1 (117668192): serine/threonine-protein kinase Chk1 isoform X2 [K02216; EC 2.7.11.1]
* ESPL1 (117666488): separin isoform X1 [K02365; EC 3.4.22.49]
* MAD2L1 (117680228): mitotic spindle assembly checkpoint protein MAD2 [K02537]
* MCM2 (117673862): DNA replication licensing factor MCM2 [K02540; EC 5.6.2.3]
* MCM3 (117674480): DNA replication licensing factor MCM3 [K02541; EC 5.6.2.3]
* MCM6 (117669662): DNA replication licensing factor MCM6 [K02542; EC 5.6.2.3]
* ORC1 (117664229): origin recognition complex subunit 1 [K02603]
* ORC2 (117673260): origin recognition complex subunit 2 [K02604]
* ORC3 (117660748): origin recognition complex subunit 3 [K02605]
* ORC4 (117669959): origin recognition complex subunit 4 [K02606]
* ORC5 (117675210): origin recognition complex subunit 5 [K02607]
* ORC6 (117670915): origin recognition complex subunit 6 [K02608]
* GSK3B (117661883): glycogen synthase kinase-3 beta isoform X1 [K03083; EC 2.7.11.26]
* SKP1 (117656074): S-phase kinase-associated protein 1 isoform X1 [K03094]
* CUL1 (117664970): cullin-1 [K03347]
* ANAPC1 (117671578): anaphase-promoting complex subunit 1 [K03348]
* 117659457: anaphase-promoting complex subunit 2 [K03349]
* ANAPC2 (117676644): anaphase-promoting complex subunit 2 [K03349]
* CDC27 (117664689): cell division cycle protein 27 homolog isoform X1 [K03350]
* ANAPC4 (117670825): anaphase-promoting complex subunit 4 [K03351]
* ANAPC5 (117672212): anaphase-promoting complex subunit 5 [K03352]
* CDC16 (117666550): cell division cycle protein 16 homolog [K03353]
* ANAPC7 (117672204): anaphase-promoting complex subunit 7 [K03354]
* CDC23 (132710904): cell division cycle protein 23 homolog isoform X1 [K03355]
* ANAPC10 (117680266): anaphase-promoting complex subunit 10 [K03357]
* ANAPC11 (117663043): anaphase-promoting complex subunit 11 [K03358]
* CDC26 (117656246): anaphase-promoting complex subunit 12 [K03359]
* CDC20 (117664083): cell division cycle 20, cofactor of APC complex [K03363]
* FZR1 (117677471): cell division cycle 20-like protein 1, cofactor of APC complex [K03364]
* PPP2R1A (117675879): serine/threonine-protein phosphatase 2A 65 kDa regulatory subunit A alpha isoform [K03456]
* RBX1 (117655425): E3 ubiquitin-protein ligase RBX1 [K03868; EC 2.3.2.32]
* SKP2 (117679988): F-box and leucine-rich repeat protein 1 (S-phase kinase-associated protein 2) [K03875]
* MYC (117668415): myc proto-oncogene protein [K04377]
* CDKL3 (117656049): serine\/threonine-protein phosphatase 2A catalytic subunit alpha isoform isoform X1 [K04382; EC 3.1.3.16]
* PPP2CB (117661726): serine\/threonine-protein phosphatase 2A catalytic subunit beta isoform [K04382; EC 3.1.3.16]
* GADD45G (117661348): growth arrest and DNA-damage-inducible protein [K04402]
* GADD45B (117670583): growth arrest and DNA-damage-inducible protein [K04402]
* GADD45A (117674971): growth arrest and DNA-damage-inducible protein [K04402]
* TP53 (117657734): cellular tumor antigen p53 isoform X1 [K04451]
* EP300 (117655439): histone acetyltransferase p300 isoform X2 [K04498; EC 2.3.1.48]
* CREBBP (117679430): CREB-binding protein isoform X1 [K04498; EC 2.3.1.48]
* SMAD2 (117655967): mothers against decapentaplegic homolog 2 [K04500]
* SMAD4 (117654711): mothers against decapentaplegic homolog 4 [K04501]
* CCND1 (117665432): G1/S-specific cyclin-D1 [K04503]
* RBL1 (117663704): retinoblastoma-like protein 1 [K04681]
* E2F5 (117668468): transcription factor E2F5 [K04682]
* E2F4 (117670510): transcription factor E2F4 [K04682]
* TFDP1 (117666489): transcription factor Dp-1 isoform X1 [K04683]
* 117661988: cyclin-dependent kinase inhibitor 2A-like [K04685]
* ATM (117661064): LOW QUALITY PROTEIN: serine-protein kinase ATM [K04728; EC 2.7.11.1]
* PCNA (117673388): proliferating cell nuclear antigen [K04802]
* CDC25B (117658057): M-phase inducer phosphatase 2 isoform X1 [K05866; EC 3.1.3.48]
* CDC25C (117679529): M-phase inducer phosphatase 1-B isoform X1 [K05867; EC 3.1.3.48]
* 132708867: M-phase inducer phosphatase 1-B-like isoform X1 [K05867; EC 3.1.3.48]
* CCNB1 (117679257): G2/mitotic-specific cyclin-B1 [K05868]
* HDAC2 (117660873): histone deacetylase 2 [K06067; EC 3.5.1.98]
* HDAC1 (117663290): histone deacetylase 1 isoform X2 [K06067; EC 3.5.1.98]
* RB1 (117671148): retinoblastoma-associated protein isoform X1 [K06618]
* ABL1 (117676555): tyrosine-protein kinase ABL1 isoform X1 [K06619; EC 2.7.10.2]
* E2F3 (117672535): transcription factor E2F3 [K06620]
* CDKN2C (117664211): cyclin-dependent kinase inhibitor 2C [K06622]
* CDKN1B (117678890): cyclin-dependent kinase inhibitor 1B [K06624]
* 117660267: cyclin-dependent kinase inhibitor 1A [K06625]
* CDKN1A (117663994): cyclin-dependent kinase inhibitor 1A [K06625]
* CCNE2 (117668515): G1/S-specific cyclin-E1 [K06626]
* CCNE1 (117670517): G1/S-specific cyclin-E1 [K06626]
* CCNA1 (117662096): cyclin-A [K06627]
* CCNA2 (117680175): cyclin-A [K06627]
* CDC45 (117676371): cell division control protein 45 [K06628]
* DBF4 (117655236): protein DBF4 [K06629]
* YWHAE (117669768): 14-3-3 protein epsilon [K06630]
* PLK1 (117667328): serine/threonine-protein kinase PLK1 [K06631; EC 2.7.11.21]
* WEE2 (117655326): wee1-like protein kinase 2 [K06632; EC 2.7.11.1]
* WEE1 (117665319): wee1-like protein kinase [K06632; EC 2.7.11.1]
* PKMYT1 (117669177): membrane-associated tyrosine- and threonine-specific cdc2-inhibitory kinase [K06633; EC 2.7.11.1]
* CCNH (117679367): cyclin-H [K06634]
* PTTG1 (117658338): securin [K06635]
* SMC1A (117675659): structural maintenance of chromosome 1 [K06636]
* SMC1B (117678868): structural maintenance of chromosome 1 [K06636]
* BUB1B (117665696): mitotic checkpoint serine/threonine-protein kinase BUB1 beta [K06637; EC 2.7.11.1]
* CDC14B (117661362): dual specificity protein phosphatase CDC14B isoform X1 [K06639; EC 3.1.3.16, 3.1.3.48]
* CDC14A (117677264): dual specificity protein phosphatase CDC14A isoform X2 [K06639; EC 3.1.3.16, 3.1.3.48]
* ATR (117678330): serine/threonine-protein kinase ATR isoform X2 [K06640; EC 2.7.11.1]
* 117672313: serine/threonine-protein kinase Chk2 isoform X1 [K06641; EC 2.7.11.1]
* CHEK2 (132711948): serine/threonine-protein kinase Chk2-like isoform X1 [K06641; EC 2.7.11.1]
* PRKDC (117672768): DNA-dependent protein kinase catalytic subunit [K06642; EC 2.7.11.1]
* MDM2 (117655615): E3 ubiquitin-protein ligase Mdm2 isoform X1 [K06643; EC 2.3.2.27]
* SFN (117663414): 14-3-3 protein sigma [K06644]
* CDC25A (117673238): LOW QUALITY PROTEIN: M-phase inducer phosphatase 1-like [K06645; EC 3.1.3.48]
* SMC3 (117678701): structural maintenance of chromosome 3 (chondroitin sulfate proteoglycan 6) [K06669]
* RAD21 (117668367): cohesin complex subunit SCC1 [K06670]
* STAG2 (117665130): cohesin complex subunit SA-1/2 [K06671]
* 117673782: cohesin complex subunit SA-1/2 [K06671]
* STAG1 (117678506): cohesin complex subunit SA-1/2 [K06671]
* NIPBL (117679983): cohesin loading factor subunit SCC2 [K06672]
* TTK (117674062): dual specificity protein kinase TTK [K08866; EC 2.7.12.1]
* E2F2 (117663444): transcription factor E2F2 [K09389]
* CDKN1C (117665240): cyclin-dependent kinase inhibitor 1C [K09993]
* 117663931: G1/S-specific cyclin-D3 [K10152]
* CCND3 (132711273): G1/S-specific cyclin-D3 [K10152]
* FBXO5 (117672124): F-box protein 5 [K10292]
* ZBTB17 (117654743): zinc finger and BTB domain-containing protein 17 isoform X1 [K10500]
* CDT1 (117671020): chromatin licensing and DNA replication factor 1 [K10727]
* ATRX (117676028): transcriptional regulator ATRX [K10779]
* MAU2 (117680060): MAternally affected uncoordination [K11266]
* PDS5B (117661953): sister chromatid cohesion protein PDS5 [K11267]
* PDS5A (117669969): sister chromatid cohesion protein PDS5 [K11267]
* ESCO2 (117667661): N-acetyltransferase [K11268; EC 2.3.1.-]
* ESCO1 (117672695): N-acetyltransferase [K11268; EC 2.3.1.-]
* DDX11 (117655361): ATP-dependent DNA helicase DDX11 [K11273; EC 5.6.2.7]
* HDAC8 (117679650): histone deacetylase 8 isoform X1 [K11405; EC 3.5.1.98]
* AURKB (117658433): aurora kinase C [K11479; EC 2.7.11.1]
* 117674825: aurora kinase C-like [K11479; EC 2.7.11.1]
* KNL1 (117665685): kinetochore scaffold 1 [K11542]
* NDC80 (117672678): kinetochore protein NDC80 [K11547]
* SGO1 (117655131): shugoshin-like 1 [K11580]
* PPP2R5B (117657689): serine/threonine-protein phosphatase 2A 56 kDa regulatory subunit beta isoform [K11584]
* PPP2R5C (117665993): serine/threonine-protein phosphatase 2A 56 kDa regulatory subunit gamma isoform isoform X1 [K11584]
* PPP2R5D (117671593): serine/threonine-protein phosphatase 2A 56 kDa regulatory subunit delta isoform isoform X1 [K11584]
* PPP2R5A (117671687): serine/threonine-protein phosphatase 2A 56 kDa regulatory subunit alpha isoform isoform X1 [K11584]
* PPP2R5E (117675167): serine/threonine-protein phosphatase 2A 56 kDa regulatory subunit epsilon isoform isoform X1 [K11584]
* ANAPC13 (117678469): anaphase-promoting complex subunit 13 [K12456]
* TGFB1 (117677694): transforming growth factor beta-1 [K13375]
* 117656993: transforming growth factor beta-2 [K13376]
* TGFB2 (117671719): transforming growth factor beta-2 [K13376]
* TGFB3 (117665844): transforming growth factor beta-3 [K13377]
* YWHAB (117663611): 14-3-3 protein beta\/alpha [K16197]
* YWHAZ (117668555): 14-3-3 protein zeta\/delta [K16197]
* YWHAQ (117674215): 14-3-3 protein theta [K16197]
* YWHAG (117667507): 14-3-3 protein gamma [K16198]
* RBL2 (117670949): retinoblastoma-like protein 2 [K16332]
* CDCA5 (117657676): sororin [K17390]
* E2F1 (117663684): transcription factor E2F1 [K17454]
* CCNB3 (117679644): G2/mitotic-specific cyclin-B3 [K21771]
* TRIP13 (117664920): pachytene checkpoint protein 2 [K22399]
* SMAD3 (117676182): mothers against decapentaplegic homolog 3 [K23605]
* WAPL (117676127): wings apart-like protein [K25163]
* ANAPC15 (117676434): anaphase-promoting complex subunit 15 [K25228]
* ANAPC16 (117670665): anaphase-promoting complex subunit 16 [K25229]
* MAD2L1BP (117671858): MAD2L1-binding protein [K26093]
* MTBP (117668386): Mdm2-binding protein [K26116]
* TICRR (117669889): Treslin [K26117]

This pathway is Cell cycle - Pantherophis guttatus (corn snake).
KEGG pathway pgut04110
Class: Cellular Processes > Cell growth and death
